Organism: Limihaloglobus sulfuriphilus. Proteins placed by automatic annotation (unreviewed entries).

Sub-pathway: isopentenyl diphosphate from 1-deoxy-D-xylulose 5-phosphate
Step 1 of 6: 1-deoxy-D-xylulose-5-phosphate reductoisomerase (EC 1.1.1.267). Genes: dxr (SMSP2_01594, A0A1Q2MFA1)
  2-C-methyl-D-erythritol 4-phosphate + NADP(+) = 1-deoxy-D-xylulose 5-phosphate + NADPH + H(+) [RHEA:13717]
Step 2 of 6: 2-C-methyl-D-erythritol 4-phosphate cytidylyltransferase (EC 2.7.7.60). Genes: ispD (SMSP2_01929, A0A1Q2MFX2)
  2-C-methyl-D-erythritol 4-phosphate + CTP + H(+) = 4-CDP-2-C-methyl-D-erythritol + diphosphate [RHEA:13429]
Step 3 of 6: 4-(cytidine 5'-diphospho)-2-C-methyl-D-erythritol kinase (EC 2.7.1.148). Genes: ispE (SMSP2_00321, A0A1Q2MBD6)
  4-CDP-2-C-methyl-D-erythritol + ATP = 4-CDP-2-C-methyl-D-erythritol 2-phosphate + ADP + H(+) [RHEA:18437]
Step 4 of 6: 2-C-methyl-D-erythritol 2,4-cyclodiphosphate synthase (EC 4.6.1.12). Genes: ispF (SMSP2_02033, A0A1Q2MG28)
  4-CDP-2-C-methyl-D-erythritol 2-phosphate = 2-C-methyl-D-erythritol 2,4-cyclic diphosphate + CMP [RHEA:23864]
Step 5 of 6: (E)-4-hydroxy-3-methylbut-2-enyl-diphosphate synthase (flavodoxin) (EC 1.17.7.3). Genes: ispG (SMSP2_00967, A0A1Q2MD34)
  (2E)-4-hydroxy-3-methylbut-2-enyl diphosphate + oxidized [flavodoxin] + H2O + 2 H(+) = 2-C-methyl-D-erythritol 2,4-cyclic diphosphate + reduced [flavodoxin] [RHEA:43604]
Step 6 of 6: 4-hydroxy-3-methylbut-2-enyl diphosphate reductase (EC 1.17.7.4). Genes: ispH (SMSP2_00975, A0A1Q2MD52)
  isopentenyl diphosphate + 2 oxidized [2Fe-2S]-[ferredoxin] + H2O = (2E)-4-hydroxy-3-methylbut-2-enyl diphosphate + 2 reduced [2Fe-2S]-[ferredoxin] + 2 H(+) [RHEA:24488]
  dimethylallyl diphosphate + 2 oxidized [2Fe-2S]-[ferredoxin] + H2O = (2E)-4-hydroxy-3-methylbut-2-enyl diphosphate + 2 reduced [2Fe-2S]-[ferredoxin] + 2 H(+) [RHEA:24825]

Pathway: isopentenyl diphosphate biosynthesis via DXP pathway (isoprenoid biosynthesis) in Limihaloglobus sulfuriphilus.
